Organism: Smittium angustum. Proteins placed by automatic annotation (unreviewed entries).

Sub-pathway: myo-inositol from D-glucose 6-phosphate
Step 1 of 2: inositol-3-phosphate synthase (EC 5.5.1.4). Genes: BB558_002035 (A0A2U1JA48)
  D-glucose 6-phosphate = 1D-myo-inositol 3-phosphate [RHEA:10716]
Step 2 of 2: inositol-phosphate phosphatase (EC 3.1.3.25). Genes: BB558_000166 (A0A2U1JEW5)
  a myo-inositol phosphate + H2O = myo-inositol + phosphate [RHEA:24056]

Pathway: myo-inositol biosynthesis (polyol metabolism) in Smittium angustum.
